Organism: Limnoraphis sp. WC205, genome GCA_022184905.1 (Cyanobacteriota); 4 of 9 orthologous groups of one pathway present.

- LpxA, Acyl-[acyl carrier protein]--UDP-N-acetylglucosamine O-acyltransferase (COG1043; EC 2.3.1.129): KA714_01825 (MCG5056770.1, 271 aa)
  a (3R)-hydroxyacyl-[ACP] + UDP-N-acetyl-alpha-D-glucosamine = a UDP-3-O-[(3R)-3-hydroxyacyl]-N-acetyl-alpha-D-glucosamine + holo-[ACP]
- LpxC, UDP-3-O-acyl-N-acetylglucosamine deacetylase (COG0774; EC 3.5.1.108): KA714_01815 (MCG5056768.1, 286 aa)
  a UDP-3-O-[(3R)-3-hydroxyacyl]-N-acetyl-alpha-D-glucosamine + H2O = a UDP-3-O-[(3R)-3-hydroxyacyl]-alpha-D-glucosamine + acetate
- LpxD, UDP-3-O-[3-hydroxymyristoyl] glucosamine N-acyltransferase (COG1044; EC 2.3.1.191): KA714_25440 (MCG5061219.1, 348 aa)
  a UDP-3-O-[(3R)-3-hydroxyacyl]-alpha-D-glucosamine + a (3R)-hydroxyacyl-[ACP] = a UDP-2-N,3-O-bis[(3R)-3-hydroxyacyl]-alpha-D-glucosamine + holo-[ACP] + H(+)
- LpxB, Lipid A disaccharide synthetase (COG0763; EC 2.4.1.182): KA714_04525 (MCG5057274.1, 393 aa), KA714_17260 (MCG5059678.1, 418 aa)
  a lipid X + a UDP-2-N,3-O-bis[(3R)-3-hydroxyacyl]-alpha-D-glucosamine = a lipid A disaccharide + UDP + H(+)
Not found in this genome: LpxK (COG1663), KdsA (COG2877), KdsB (COG1212), KdtA (COG1519), LpxP (COG1560)

Pathway or system: Lipid A biosynthesis.
